Organism: Nocardioides JS614, genome GCF_000015265.1 (Actinomycetota); 13 of 16 orthologous groups of one pathway present.

- GltA, Citrate synthase (COG0372; EC 2.3.3.16): NOCA_RS05125 (WP_011754207.1, 368 aa), NOCA_RS05915 (WP_083768072.1, 429 aa)
- AcnA, Aconitase A (COG1048; EC 4.2.1.3): NOCA_RS16045 (WP_011756315.1, 938 aa)
- IcdM, Isocitrate dehydrogenase (COG2838; EC 1.1.1.42): NOCA_RS19590 (WP_011757006.1, 737 aa)
- LeuB, Isocitrate dehydrogenase (COG0473; EC 1.1.1.42): NOCA_RS18530 (WP_041546665.1, 358 aa)
- SucA, 2-oxoglutarate dehydrogenase complex, dehydrogenase (E1) component (COG0567; EC 1.2.4.2): NOCA_RS10200 (WP_011755197.1, 1263 aa)
- SucD, Succinyl-CoA synthetase, alpha subunit (COG0074; EC 6.2.1.5): NOCA_RS08920 (WP_011754947.1, 471 aa), NOCA_RS19655 (WP_011757020.1, 297 aa)
- SucC, Succinyl-CoA synthetase, beta subunit (COG0045; EC 6.2.1.5): NOCA_RS19660 (WP_011757021.1, 386 aa)
- SdhA, Succinate dehydrogenase, flavoprotein subunit (COG1053; EC 1.3.5.1): NOCA_RS02400 (WP_011753694.1, 436 aa), NOCA_RS02425 (WP_011753699.1, 470 aa), NOCA_RS02900 (WP_011753792.1, 493 aa), NOCA_RS10790 (WP_011755309.1, 532 aa), NOCA_RS15560 (WP_011756220.1, 564 aa), NOCA_RS19450 (WP_238383372.1, 612 aa), NOCA_RS19470 (WP_011756985.1, 672 aa), NOCA_RS20165 (WP_049774417.1, 522 aa), NOCA_RS22015 (WP_011757487.1, 476 aa), NOCA_RS22085 (WP_011757501.1, 484 aa), NOCA_RS22100 (WP_011757503.1, 491 aa)
- SdhB/FrdB, Succinate dehydrogenase, Fe-S protein subunit (COG0479; EC 1.3.5.1): NOCA_RS19445 (WP_011756980.1, 258 aa), NOCA_RS19475 (WP_011756986.1, 247 aa)
- TtdA, Fumarate hydratase class I, N-terminal domain (COG1951; EC 4.2.1.2): NOCA_RS06810 (WP_011754528.1, 571 aa)
- FumA, Fumarate hydratase class I, C-terminal domain (COG1838; EC 4.2.1.2): NOCA_RS06810 (WP_011754528.1, 571 aa)
- FumC, Fumarase hydratase, class II (COG0114; EC 4.2.1.2): NOCA_RS06800 (WP_011754526.1, 465 aa)
- Mdh, Malate dehydrogenase (COG0039; EC 1.1.1.37): NOCA_RS19605 (WP_011757009.1, 328 aa)
Not found in this genome: AcnB (COG1049), Icd (COG0538), AllD (COG2055)

Pathway or system: TCA cycle.
